Pathway: Fluorobenzoate degradation - Lacipirellula limnantheis
KEGG pathway llh00364
Organism: Lacipirellula limnantheis (Prokaryotes > Bacteria > Planctomycetota > Lacipirellula)
Derived from the reference map by orthology, which does not show that the pathway is active here.
Class: Metabolism > Xenobiotics biodegradation and metabolism

[Reactions]
- 5-Fluoromuconolactone => 2-Maleylacetate. 5-Fluoromuconolactone + H2O <=> 2-Maleylacetate + Hydrofluoric acid (R08120, EC 3.1.1.45). Catalysed by carboxymethylenebutenolidase: clcD (I41_50240).
- 4-Fluoromuconolactone => 2-Maleylacetate. 4-Fluoromuconolactone + H2O <=> 2-Maleylacetate + Hydrofluoric acid (R08121, EC 3.1.1.45). Catalysed by carboxymethylenebutenolidase: clcD.
